Valine, leucine and isoleucine degradation in Nocardia asiatica NBRC 100129
Subsystem of 1206721.4 (emmamglass/ProbioticsAndWomensHealth), a genome-scale metabolic model of Nocardia asiatica NBRC 100129. It holds 20 reactions and 97 genes.
The model file names no subsystems; reactions are grouped by the subsystem or pathway that their identifiers have in BiGG, VMH, KEGG or MetaCyc, so a group may be only a fragment of its pathway.
Gene identifiers with a prefix, such as mjl:Mjls_4097, appear to be sequence matches in KEGG and can belong to other species.

1. Isovaleryl-Coa Dehydrogenase (rxn27956_c), EC 1.3.8.4, 1.3.99.10, 1.3.99.3
   Isovaleryl-CoA + FAD <-> Dimethylacryloyl-CoA + FADH2  (cytosol)
   Genes: mjl:Mjls_4097 or psee:FRP1_20730 or nno:NONO_c43060 or boz:DBV39_08730 or nfa:NFA_22380 or noz:DMB37_18715 or noz:DMB37_12960 or ncy:NOCYR_3731 or actw:F7P10_09485 or mhd:Marky_0040 or noz:DMB37_21115 or nah:F5544_21005 or nbr:O3I_002490 or nfr:ERS450000_05563 or ncy:NOCYR_2576 or blas:BSY18_1765 or rpa:RPA1710 or rca:Rcas_1889 or rrt:4535765_04848 or nfr:ERS450000_01534 or rha:RHA1_ro10306 or rha:RHA1_ro05756 or bic:LMTR13_05485 or noz:DMB37_38085 or rpa:RPA4798 or fre:Franean1_4497 or hsn:DV733_02990 or lpy:FIV34_05790 or nbr:O3I_030570 or vei:Veis_1810 or rpa:RPA1709

2. Enoyl-Coa Hydratase, 3-Hydroxyisovaleryl-Coa Forming (rxn35541_c), EC 4.2.1.17
   H2O + Dimethylacryloyl-CoA <-> 3-Hydroxyisovaleryl-CoA  (cytosol)
   Genes: noz:DMB37_24755 or nfr:ERS450000_03402 or noz:DMB37_23085 or noz:DMB37_11080 or noz:DMB37_08250 or nfa:NFA_5100 or cwo:Cwoe_3837 or noz:DMB37_19370 or ncy:NOCYR_0541 or nfa:NFA_2860 or nod:FOH10_01020 or nfr:ERS450000_03754 or dex:HWD60_13890 or noz:DMB37_27015 or nfr:ERS450000_04545 or ncy:NOCYR_2331 or nno:NONO_c40380 or noz:DMB37_27000

3. Beta-Methylcrotonyl-Coa Carboxylase (rxn27997_c), EC 6.4.1.4
   ATP + H2CO3 + Dimethylacryloyl-CoA -> 3-Methylglutaconyl-CoA + ADP + Phosphate + H+  (cytosol)
   Genes: pbf:CFX0092_A2467 or noz:DMB37_16770

4. (S)-3-Hydroxyisobutyryl-CoA hydro-lyase (rxn02949_c), EC 4.2.1.17
   Methacrylyl-CoA + H2O <-> (S)-3-Hydroxyisobutyryl-CoA  (cytosol)
   Genes: noz:DMB37_24755 or nfr:ERS450000_03402 or noz:DMB37_23085 or noz:DMB37_11080 or noz:DMB37_08250 or nfa:NFA_5100 or cwo:Cwoe_3837 or noz:DMB37_19370 or ncy:NOCYR_0541 or nfa:NFA_2860 or nod:FOH10_01020 or nfr:ERS450000_03754 or dex:HWD60_13890 or noz:DMB37_27015 or nfr:ERS450000_04545 or ncy:NOCYR_2331 or nno:NONO_c40380 or noz:DMB37_27000

5. Unsaturated Acyl-Coa Hydratase (rxn37861_c), EC 4.2.1.17
   2-methyl-3-hydroxy-butyryl-CoA <-> Tiglyl-CoA + H2O  (cytosol)
   Genes: noz:DMB37_24755 or nfr:ERS450000_03402 or noz:DMB37_23085 or noz:DMB37_11080 or noz:DMB37_08250 or nfa:NFA_5100 or cwo:Cwoe_3837 or noz:DMB37_19370 or ncy:NOCYR_0541 or nfa:NFA_2860 or nod:FOH10_01020 or nfr:ERS450000_03754 or dex:HWD60_13890 or noz:DMB37_27015 or nfr:ERS450000_04545 or ncy:NOCYR_2331 or nno:NONO_c40380 or noz:DMB37_27000

6. (R)-Methylmalonyl-Coa Coa-Carbonylmutase (rxn20202_c), EC 5.4.99.2
   L-methylmalonyl-CoA <-> Succinyl-CoA  (cytosol)
   Genes: nbr:O3I_019700 or pfla:Pflav_041560 or nah:F5544_20890

7. (2S,3S)-3-hydroxy-2-methylbutanoyl-CoA:NAD+ oxidoreductase (rxn35545_c), EC 1.1.1.178, 1.1.1.35
   NAD + 2-methyl-3-hydroxy-butyryl-CoA <-> 2-Methylacetoacetyl-CoA + NADH + H+  (cytosol)
   Genes: slp:Slip_1987 or sale:EPH95_16455 or bhk:B4U37_08440 or aln:AS19_06730 or nfa:NFA_2860

8. Acetyl-Coa C-Acyltransferase (rxn33120_c), EC 2.3.1.16, 2.3.1.9
   CoA + 2-Methylacetoacetyl-CoA <-> Acetyl-CoA + Propionyl-CoA  (cytosol)
   Genes: noz:DMB37_20165 or nbr:O3I_032645 or shy:SHJG_1758 or nad:NCTC11293_01770 or nfa:NFA_46060

9. Propionyl-Coa Carboxylase (rxn20619_c), EC 6.4.1.3
   ATP + Propionyl-CoA + H2CO3 -> D-methylmalonyl-CoA + ADP + Phosphate + H+  (cytosol)
   Genes: cdh:CDB402_2049 or nah:F5544_40515 or nbr:O3I_039980 or slc:SL103_05400 or ncy:NOCYR_1673 or cpeg:CPELA_00985 or noz:DMB37_26695 or nfa:NFA_9940

10. Methylmalonyl-Coa Epimerase (rxn01996_c), EC 5.1.99.1
   L-methylmalonyl-CoA <-> D-methylmalonyl-CoA  (cytosol)
   Genes: nah:F5544_07620 or erz:ER308_05845 or mmc:Mmcs_2857

11. Methylmalonate-Semialdehyde Dehydrogenase (Acylating) (rxn35548_c), EC 1.2.1.27
   NAD + CoA + (2S)-2-methyl-3-oxopropanoate <-> NADH + CO2 + Propionyl-CoA  (cytosol)
   Genes: req:REQ_01100 or lcp:LC55x_2899 or noz:DMB37_09350 or noz:DMB37_26990

12. 3-Hydroxy-2-methylpropanoate:NAD+ oxidoreductase (rxn35544_c), EC 1.1.1.31, 1.1.1.35
   (2R)-3-hydroxy-2-methylpropanoate + NAD <-> (2S)-2-methyl-3-oxopropanoate + NADH + H+  (cytosol)
   Genes: bpm:BURPS1710b_0030 or pnp:IJ22_04600 or nen:NCHU2750_39990 or slau:SLA_6496 or rhj:HZY79_16025 or nfa:NFA_46610 or aer:AERYTH_03730 or nfa:NFA_2860 or blut:EW640_11700 or strd:NI25_03125

13. (S)-Methylmalonate semialdehyde:NAD+ oxidoreductase (rxn32720_c), EC 1.2.1.3
   3-Oxo-2-methylpropanoate + H2O + NAD <-> Methylmalonate + NADH + 2 H+  (cytosol)
   Genes: sld:T261_0279 or noz:DMB37_00275 or noz:DMB37_26655 or noz:DMB37_19735

14. Valine Transaminase (rxn38055_c), EC 2.6.1.42, 2.6.1.6
   2-Oxoglutarate + L-Valine <-> L-Glutamate + 3-Methyl-2-oxobutanoate  (cytosol)
   Genes: nbr:O3I_011340 or nfa:NFA_3220

15. Isoleucine Transaminase (rxn38053_c), EC 2.6.1.42
   L-Isoleucine + 2-Oxoglutarate <-> L-Glutamate + 3MOP  (cytosol)
   Genes: nbr:O3I_011340 or nfa:NFA_3220

16. BRANCHED-CHAINAMINOTRANSFERLEU-RXN (rxn38054_c), EC 2.6.1.42, 2.6.1.6, 2.6.1.67
   L-Leucine + 2-Oxoglutarate <-> L-Glutamate + 4MOP  (cytosol)
   Genes: nbr:O3I_011340 or nfa:NFA_3220

17. 3-methyl-2-oxobutanoate dehydrogenase, 4-Methyl-2-oxopentanoate transforming (rxn35554_c), EC 1.2.4.4
   4MOP + TPP + H+ <-> 3-Methyl-1-hydroxybutyl-TPP + CO2  (cytosol)
   Genes: stq:Spith_2022 or nah:F5544_27610 or rjg:CCGE525_15585 or sfc:Spiaf_2502

18. 3-methyl-2-oxobutanoate dehydrogenase, 3-Methyl-2-oxopentanoate transforming (rxn35553_c), EC 1.2.4.4
   3MOP + TPP + H+ <-> 2-Methyl-1-hydroxybutyl-TPP + CO2  (cytosol)
   Genes: stq:Spith_2022 or nah:F5544_27610 or rjg:CCGE525_15585 or sfc:Spiaf_2502

19. 3-methyl-2-oxobutanoate dehydrogenase (rxn35549_c), EC 1.2.4.4
   TPP + H+ + 3-Methyl-2-oxobutanoate <-> CO2 + 2-Methyl-1-hydroxypropyl-TPP  (cytosol)
   Genes: stq:Spith_2022 or nah:F5544_27610 or rjg:CCGE525_15585 or sfc:Spiaf_2502

20. 3-methyl-2-oxobutanoate dehydrogenase, 2-Methyl-1-hydroxypropyl-ThPP transforming (rxn35551_c), EC 1.2.4.4
   2-Methyl-1-hydroxypropyl-TPP + Lipoamide <-> TPP + S-(2-Methylpropionyl)-dihydrolipoamide  (cytosol)
   Genes: stq:Spith_2022 or nah:F5544_27610 or rjg:CCGE525_15585 or sfc:Spiaf_2502